Organism: Homo sapiens
Evidence: text mining, prediction, high-throughput screens or automatic expansion of pathway diagrams; not curated as such by hand

Text-mined or predicted regulation:
1. Transcription factors without a cited paper, each regulates transcription of [this gene product]: CEBPA [HOCOMOCO, JASPAR, PAZAR, DoRothEA confidence C]; CTCF, FOS, FOXA1, GATA2, GATA3, TAL1, TFAP2C [PAZAR, DoRothEA confidence D]; PRDM1, ZNF589 [ReMap, DoRothEA confidence D]; RAD21 [ENCODE-proximal]; STAT1 [JASPAR, PAZAR, DoRothEA confidence C]

Target: ABCA10
Identifier: Q8WWZ4
Protein name: ATP-binding cassette sub-family A member 10